Cell wall biosynthesis in Ruminococcus gnavus ATCC 29149
Subsystem of AGORA2 Ruminococcus gnavus ATCC 29149, a genome-scale metabolic model of Ruminococcus gnavus ATCC 29149, version 2.01. It holds 44 reactions and 21 genes.

1. N-acetylmuramoyl-L-alanine amidase, EC 3.5.1.28
   N-Acetyl-D-muramoyl-L-alanine + H2O => N-Acetyl-D-muramoate + L-alanine  (cytosol)
   Genes: 411470.6.peg.2482

2. UDP-N-acetylmuramoyl-L-alanine synthetase, EC 6.3.2.8
   L-alanine + ATP + UDP-N-acetylmuramate => ADP + H+ + phosphate + UDP-N-acetylmuramoyl-L-alanine  (cytosol)
   Genes: 411470.6.peg.1372

3. UDP-N-acetylmuramoyl-L-alanyl-D-glutamate synthetase, EC 6.3.2.9
   ATP + D-Glutamate + UDP-N-acetylmuramoyl-L-alanine => ADP + H+ + phosphate + UDP-N-acetylmuramoyl-L-alanyl-D-glutamate  (cytosol)
   Genes: 411470.6.peg.2826

4. UDP-N-acetylmuramoyl-L-alanyl-D-glutamyl-meso-2,6-diaminopimelate synthetase, EC 6.3.2.13
   meso-2,6-Diaminoheptanedioate + ATP + UDP-N-acetylmuramoyl-L-alanyl-D-glutamate => ADP + H+ + phosphate + UDP-N-acetylmuramoyl-L-alanyl-D-gamma-glutamyl-meso-2,6-diaminopimelate  (cytosol)
   Genes: 411470.6.peg.3034

5. UDP-N-acetylmuramoyl-L-alanyl-D-glutamyl-meso-2,6-diaminopimeloyl-D-alanyl-D-alanine synthetase, EC 6.3.2.15
   D-Alanyl-D-alanine + ATP + UDP-N-acetylmuramoyl-L-alanyl-D-gamma-glutamyl-meso-2,6-diaminopimelate => ADP + H+ + phosphate + UDP-N-acetylmuramoyl-L-alanyl-D-glutamyl-meso-2,6-diaminopimeloyl-D-alanyl-D-alanine  (cytosol)
   Genes: 411470.6.peg.1164

6. phospho-N-acetylmuramoyl-pentapeptide-transferase (meso-2,6-diaminopimelate), EC 2.7.8.13
   Undecaprenyl phosphate + UDP-N-acetylmuramoyl-L-alanyl-D-glutamyl-meso-2,6-diaminopimeloyl-D-alanyl-D-alanine => Undecaprenyl-diphospho-N-acetylmuramoyl-L-alanyl-D-glutamyl-meso-2,6-diaminopimeloyl-D-alanyl-D-alanine + UMP  (cytosol)
   Genes: 411470.6.peg.2825

7. UDP-N-acetylglucosamine-N-acetylmuramyl-(pentapeptide)pyrophosphoryl-undecaprenol N-acetylglucosamine transferase, EC 2.4.1.227
   UDP-N-acetyl-alpha-D-glucosamine(2-) + Undecaprenyl-diphospho-N-acetylmuramoyl-L-alanyl-D-glutamyl-meso-2,6-diaminopimeloyl-D-alanyl-D-alanine => H+ + Undecaprenyl-diphospho-N-acetylmuramoyl-(N-acetylglucosamine)-L-ala-D-glu-meso-2,6-diaminopimeloyl-D-ala-D-ala + UDP  (cytosol)
   Genes: 411470.6.peg.2750

8. glutamine synthetase (uaagmda), EC 6.3.1.2
   ATP + Ammonium + Undecaprenyl-diphospho-N-acetylmuramoyl-(N-acetylglucosamine)-L-ala-D-glu-meso-2,6-diaminopimeloyl-D-ala-D-ala => ADP + H+ + phosphate + Undecaprenyl-diphospho-N-acetylmuramoyl-(N-acetylglucosamine)-L-alanyl-D-glutaminyl-meso-2,6-diaminopimeloyl-D-alanyl-D-alanine  (cytosol)
   Genes: 411470.6.peg.821

9. Peptidoglycan subunit synthesis
   Peptidoglycan polymer (n-1 subunits) + H+ + Undecaprenyl-diphospho-N-acetylmuramoyl-(N-acetylglucosamine)-L-ala-D-glu-meso-2,6-diaminopimeloyl-D-ala-D-ala => Peptidoglycan polymer (n subunits) + CO2 + Undecaprenyl diphosphate  (cytosol)
   Genes: 411470.6.peg.3122 or 411470.6.peg.522

10. undecaprenyl-diphosphatase, EC 3.6.1.27
   H2O + Undecaprenyl diphosphate => H+ + phosphate + Undecaprenyl phosphate  (cytosol)
   Genes: 411470.6.peg.2311

11. UDP-N-acetylglucosamine:undecaprenylphosphate N-acetylglucosamine -1-phosphate transferase, EC 2.7.8.33
   UDP-N-acetyl-alpha-D-glucosamine(2-) + Undecaprenyl phosphate => UMP + Undecaprenyl diphospho N-acetyl-glucosamine  (cytosol)

12. Minor teichoic acid synthesis (n=30)
   H2O + 30 UDP-N-acetyl-D-galactosamine(2-) + 30 UDPglucose <=> minor teichoic acid (acetylgalactosamine glucose phosphate, n=30) + 30 UDP + 30 UMP  (cytosol)

13. phospho-N-acetylmuramoyl-pentapeptide-transferase (gamma-glutamate), EC 2.7.8.13
   UDP-N-acetylmuramoyl-L-alanyl-gamma-D-glutamyl-L-lysyl-D-alanyl-D-alanine + Undecaprenyl phosphate => Undecaprenyl-diphospho-N-acetylmuramoyl-L-alanyl-gamma-D-glutamyl-L-lysyl-D-alanyl-D-alanine + UMP  (cytosol)
   Genes: 411470.6.peg.2825

14. UDP-N-acetylglucosamine-N-acetylmuramyl-(pentapeptide)pyrophosphoryl-undecaprenol N-acetylglucosamine transferase, EC 2.4.1.227
   Undecaprenyl-diphospho-N-acetylmuramoyl-L-alanyl-gamma-D-glutamyl-L-lysyl-D-alanyl-D-alanine + UDP-N-acetyl-alpha-D-glucosamine(2-) => H+ + Undecaprenyl-diphospho-N-acetylmuramoyl-(N-acetylglucosamine)-L-alanyl-gamma-D-glutamyl-L-lysyl-D-alanyl-D-alanine + UDP  (cytosol)
   Genes: 411470.6.peg.2750

15. glutamine synthetase (uaaGgla), EC 6.3.1.2
   ATP + Ammonium + Undecaprenyl-diphospho-N-acetylmuramoyl-(N-acetylglucosamine)-L-alanyl-gamma-D-glutamyl-L-lysyl-D-alanyl-D-alanine => ADP + H+ + phosphate + Undecaprenyl-diphospho-N-acetylmuramoyl-(N-acetylglucosamine)-L-alanyl-D-isoglutaminyl-L-lysyl-D-alanyl-D-alanine  (cytosol)
   Genes: 411470.6.peg.821

16. Teichoic acid D-alanine substituted export
   Peptidoglycan polymer (n-1 subunits) + Prenol-45n teichoic acid-alanine substituted <=> glycerol teichoic acid (n=45), linked, D-ala substituted + Undecaprenyl phosphate  (cytosol)
   Genes: 411470.6.peg.3058 or 411470.6.peg.815

17. Teichoic acid glucose substituted export
   Peptidoglycan polymer (n-1 subunits) + Prenol-45n teichoic acid-glucose substituted <=> glycerol teichoic acid (n=45), linked, glucose substituted + Undecaprenyl phosphate  (cytosol)
   Genes: 411470.6.peg.3058 or 411470.6.peg.815

18. Teichoic acid unsubstituted export
   Peptidoglycan polymer (n-1 subunits) + Prenol-45n teichoic acid <=> glycerol teichoic acid (n=45), linked, unsubstituted + Undecaprenyl phosphate  (cytosol)
   Genes: 411470.6.peg.3058 or 411470.6.peg.815

19. CDP-glycerol polyglycerophosphate glycerophosphotransferase
   N-Acetyl-beta-D-mannosaminyl-1,4-N-acetyl-D- glucosaminyldiphosphoundecaprenol + 45 CDPglycerol <=> 45 CMP + 45 H+ + Prenol-45n teichoic acid  (cytosol)

20. D-alanine-polyphosphoribitol ligase
   45 D-alanine + 45 ATP + Prenol-45n teichoic acid => 45 AMP + 45 H2O + 45 Diphosphate + Prenol-45n teichoic acid-alanine substituted  (cytosol)

21. Polyglycerol-phosphate alpha-glucosyltransferase
   Prenol-45n teichoic acid + 45 UDPglucose <=> 45 H+ + Prenol-45n teichoic acid-glucose substituted + 45 UDP  (cytosol)

22. glucosamine-1-phosphate N-acetyltransferase, EC 2.3.1.157
   Acetyl-CoA + D-Glucosamine 1-phosphate => N-Acetyl-D-glucosamine 1-phosphate + CoA + H+  (cytosol)
   Genes: 411470.6.1505_4_5.peg

23. glutamine synthetase (uaaAgld), EC 6.3.1.2
   ATP + Ammonium + Undecaprenyl-diphospho-N-acetylmuramoyl-(N-acetylglucosamine)-L-alanyl-D-glutamyl-L-lysyl-D-alanyl-D-alanine => ADP + H+ + phosphate + Undecaprenyl-diphospho-N-acetylmuramoyl-(N-acetylglucosamine)-L-alanyl-D-glutaminyl-L-lysyl-D-alanyl-D-alanine  (cytosol)
   Genes: 411470.6.peg.821

24. Hexadecanoyl(palmitoyl)-glycerol-3-phosphate O-acyltransferase
   Glycerol 3-phosphate + fa6coa,Iso-C16:0 CoA Isohexadecanoyl-CoA <=> 1-hexadecanoyl-sn-glycerol 3-phosphate + CoA  (cytosol)
   Genes: (411470.6.peg.2492 and 411470.6.peg.2512) or (411470.6.peg.2512 and 411470.6.peg.2966)

25. isoheptadecanoyl-UDP-glucosyltransferase (monoglucosyl)
   1,2-Diisoheptadecanoyl-sn-glycerol + UDPglucose <=> H+ + Monoglucosyl-1,2 diisoheptadecanoylglycerol + UDP  (cytosol)
   Genes: 411470.6.peg.2965

26. isoheptadecanoyl-UDP-glucosyltransferase (diglucosyl)
   Monoglucosyl-1,2 diisoheptadecanoylglycerol + UDPglucose <=> Diglucosyl-1,2 diisoheptadecanoylglycerol + H+ + UDP  (cytosol)
   Genes: 411470.6.peg.2965

27. isopentadecanoyl-UDP-glucosyltransferase (monoglucosyl)
   1,2-Diisopentadecanoyl-sn-glycerol + UDPglucose <=> H+ + Monoglucosyl-1,2 diisopentadecanoylglycerol + UDP  (cytosol)
   Genes: 411470.6.peg.2965

28. isopentadecanoyl-UDP-glucosyltransferase (diglucosyl)
   Monoglucosyl-1,2 diisopentadecanoylglycerol + UDPglucose <=> Diglucosyl-1,2 diisopentadecanoylglycerol + H+ + UDP  (cytosol)
   Genes: 411470.6.peg.2965

29. isotetradecanoyl-UDP-glucosyltransferase (monoglucosyl)
   1,2-Diisotetradecanoyl-sn-glycerol + UDPglucose <=> H+ + Monoglucosyl-1,2 diisotetradecanoylglycerol + UDP  (cytosol)
   Genes: 411470.6.peg.2965

30. isotetradecanoyl-UDP-glucosyltransferase (diglucosyl)
   Monoglucosyl-1,2 diisotetradecanoylglycerol + UDPglucose <=> Diglucosyl-1,2 diisotetradecanoylglycerol + H+ + UDP  (cytosol)
   Genes: 411470.6.peg.2965

31. isohexadecanoyl-UDP-glucosyltransferase (monoglucosyl)
   1,2-Diisohexadecanoyl-sn-glycerol + UDPglucose <=> H+ + Monoglucosyl-1,2 diisohexadecanoylglycerol + UDP  (cytosol)
   Genes: 411470.6.peg.2965

32. isohexadecanoyl-UDP-glucosyltransferase (diglucosyl)
   Monoglucosyl-1,2 diisohexadecanoylglycerol + UDPglucose <=> Diglucosyl-1,2 diisohexadecanoylglycerol + H+ + UDP  (cytosol)
   Genes: 411470.6.peg.2965

33. Myristoyl-UDP-glucosyltransferase monoglucosyl
   1,2-Diacyl-sn-glycerol (ditetradecanoyl, n-C14:0) + UDPglucose <=> H+ + Monoglucosyl-1,2 dimyristoylglycerol + UDP  (cytosol)
   Genes: 411470.6.peg.2965

34. Myristoyl-UDP-glucosyltransferase diglucosyl
   Monoglucosyl-1,2 dimyristoylglycerol + UDPglucose <=> Diglucosyl-1,2 dimyristoylglycerol + H+ + UDP  (cytosol)
   Genes: 411470.6.peg.2965

35. phosphoglucosamine mutase, EC 5.4.2.10
   D-Glucosamine 1-phosphate <=> D-Glucosamine 6-phosphate  (cytosol)
   Genes: 411470.6.1399_3.peg

36. Palmitoyl-UDP-glucosyltransferase monoglucosyl
   1,2-Diacyl-sn-glycerol (dihexadecanoyl, n-C16:0) + UDPglucose <=> H+ + Monoglucosyl-1,2 dipalmitoylglycerol + UDP  (cytosol)
   Genes: 411470.6.peg.2965

37. Palmitoyl-UDP-glucosyltransferase diglucosyl
   Monoglucosyl-1,2 dipalmitoylglycerol + UDPglucose <=> Diglucosyl-1,2 dipalmitoylglycerol + H+ + UDP  (cytosol)
   Genes: 411470.6.peg.2965

38. Stearoyl-glycerol-3-phosphate O-acyltransferase
   Glycerol 3-phosphate + Stearoyl-CoA (n-C18:0CoA) => 1-octadecanoyl-sn-glycerol 3-phosphate + CoA  (cytosol)
   Genes: (411470.6.peg.2492 and 411470.6.peg.2512) or (411470.6.peg.2512 and 411470.6.peg.2966)

39. Stearoyl-UDP-glucosyltransferase monoglucosyl
   1,2-Diacyl-sn-glycerol (dioctadecanoyl, n-C18:0) + UDPglucose => H+ + Monoglucosyl-1,2 distearoylglycerol + UDP  (cytosol)
   Genes: 411470.6.peg.2965

40. Stearoyl-UDP-glucosyltransferase diglucosyl
   Monoglucosyl-1,2 distearoylglycerol + UDPglucose => Diglucosyl-1,2 distearoylglycerol + H+ + UDP  (cytosol)
   Genes: 411470.6.peg.2965

41. Tetradecanoyl-CoA(myristoyl)-glycerol-3-phosphate O-acyltransferase
   Glycerol 3-phosphate + Tetradecanoyl-CoA (n-C14:0CoA) <=> 1-tetradecanoyl-sn-glycerol 3-phosphate + CoA  (cytosol)
   Genes: (411470.6.peg.2492 and 411470.6.peg.2512) or (411470.6.peg.2512 and 411470.6.peg.2966)

42. DTDP-4-Dehydrorhamnose 3, 5-Epimerase, EC 5.1.3.13
   dTDP-4-dehydro-6-deoxy-alpha-D-glucose(2-) => dTDP-4-dehydro-6-deoxy-L-mannose(2-)  (cytosol)
   Genes: 411470.6.peg.3060

43. UDP-N-acetylenolpyruvoylglucosamine reductase, EC 1.1.1.158
   H+ + NADPH + UDP-N-acetyl-3-O-(1-carboxyvinyl)-D-glucosamine => NADP+ + UDP-N-acetylmuramate  (cytosol)
   Genes: 411470.6.peg.1406

44. Undecaprenyl diphosphate synthase, EC 2.5.1.31
   Farnesyl diphosphate + 8 Isopentenyl diphosphate => 8 Diphosphate + Undecaprenyl diphosphate  (cytosol)

Genes: 411470.6.peg.2482, 411470.6.1505_4_5.peg, 411470.6.peg.821, 411470.6.peg.2492, 411470.6.peg.2512, 411470.6.peg.2966, 411470.6.peg.2965, 411470.6.peg.2825, 411470.6.peg.3122, 411470.6.peg.522, 411470.6.1399_3.peg, 411470.6.peg.3060, 411470.6.peg.3058, 411470.6.peg.815, 411470.6.peg.3034, 411470.6.peg.2750, 411470.6.peg.2826, 411470.6.peg.1372, 411470.6.peg.1406, 411470.6.peg.2311, 411470.6.peg.1164